Pathway: Quorum sensing - Candidatus Nitrospira neomarina
KEGG pathway nneo02024
Organism: Candidatus Nitrospira neomarina (Prokaryotes > Bacteria > Nitrospirota > Nitrospira)
Projected from a reference pathway through KEGG orthologs, so not all of it need apply to this organism.
Only part of this genome's gene assignments is listed here.
Class: Cellular Processes > Cellular community - prokaryotes

Quorum sensing (QS) is a regulatory system that allows bacteria to share information about cell density and adjust gene expression accordingly. All QS bacteria produce and release chemical signal molecules called autoinducers (AIs) that increase in concentration as a function of cell density. The most commonly studied AIs belong to one of the following three categories: acylated homoserine lactones, also referred to as AI-1, used by Gram-negative bacteria; peptide signals, used by Gram-positive bacteria; and AI-2, used by both Gram-negative and Gram-positive bacteria. QS can be divided into at least 4 steps: production of AIs by the bacterial cell; release of AIs, either actively or passively, into the surrounding environment; recognition of AIs by specific receptors; and leading to changes in gene regulation once they exceed a threshold concentration. The processes controlled by QS include virulence, competence, conjugation, antibiotic production, motility, sporulation, and biofilm formation.

Genes:
  PQG83_04555: 3-deoxy-7-phosphoheptulonate synthase [K01626; EC 2.5.1.54]
  trpE (PQG83_05390): anthranilate synthase component I [K01657; EC 4.1.3.27]
  PQG83_05865: AMP-binding protein [K01897; EC 6.2.1.3]
  PQG83_15020: AMP-binding protein [K01897; EC 6.2.1.3]
  PQG83_01405: ABC transporter ATP-binding protein [K02031]
  secA (PQG83_19960): preprotein translocase subunit SecA [K03070; EC 7.4.2.8]
  secB (PQG83_07325): preprotein translocase subunit SecB [K03071]
  secE (PQG83_18095): preprotein translocase subunit SecE [K03073]
  secG (PQG83_18920): preprotein translocase subunit SecG [K03075]
  secY (PQG83_18260): preprotein translocase subunit SecY [K03076]
  ffh (PQG83_11820): signal recognition particle protein [K03106; EC 3.6.5.4]
  ftsY (PQG83_12290): fused signal recognition particle receptor [K03110]
  yajC (PQG83_11235): preprotein translocase subunit YajC [K03210]
  yidC (PQG83_15530): YidC/Oxa1 family membrane protein insertase [K03217]
  PQG83_04495: PhzF family phenazine biosynthesis protein [K06998; EC 5.3.3.17]
  PQG83_16795: response regulator transcription factor [K07667]
  PQG83_09430: sigma-54 dependent transcriptional regulator [K07715]
  ribD (PQG83_09275): bifunctional diaminohydroxyphosphoribosylaminopyrimidine deaminase/5-amino-6-(5-phosphoribosylamino)uracil reductase RibD [K11752; EC 3.5.4.26, 1.1.1.193]
  PQG83_16570: methyltransferase domain-containing protein [K20331; EC 2.1.1.349]
